L-isoleucine biosynthesis in Geoalkalibacter subterraneus

Class: Amino-acid biosynthesis. Proteins placed by automatic annotation (unreviewed entries).

Sub-pathway: 2-oxobutanoate from L-threonine
Step 1 of 1: threonine ammonia-lyase (EC 4.3.1.19). Genes: ilvA (GSUB_11490, A0A0B5FSF2)
  L-threonine = 2-oxobutanoate + NH4(+) [RHEA:22108]

Sub-pathway: 2-oxobutanoate from pyruvate
Step 1 of 3: (R)-citramalate synthase (EC 2.3.3.21). Genes: GSUB_12340 (A0A0B5FUB2)
  pyruvate + acetyl-CoA + H2O = (3R)-citramalate + CoA + H(+) [RHEA:19045]

Sub-pathway: L-isoleucine from 2-oxobutanoate
Step 1 of 4: acetolactate synthase (EC 2.2.1.6). Genes: GSUB_10920 (A0A0B5FHX4), GSUB_10925 (A0A0B5FQP8), GSUB_12790 (A0A0B5FUH7)
  2 pyruvate + H(+) = (2S)-2-acetolactate + CO2 [RHEA:25249]
Step 2 of 4: ketol-acid reductoisomerase (NADP(+)) (EC 1.1.1.86); ketol-acid reductoisomerase [NAD(P)(+)] (EC 1.1.1.383). Genes: ilvC (GSUB_10915, A0A0B5FFP2)
  (2R)-2,3-dihydroxy-3-methylbutanoate + NADP(+) = (2S)-2-acetolactate + NADPH + H(+) [RHEA:22068]
  (2R,3R)-2,3-dihydroxy-3-methylpentanoate + NADP(+) = (S)-2-ethyl-2-hydroxy-3-oxobutanoate + NADPH + H(+) [RHEA:13493]
Step 3 of 4: dihydroxy-acid dehydratase (EC 4.2.1.9). Genes: ilvD (GSUB_10930, A0A0B5FS50)
  (2R)-2,3-dihydroxy-3-methylbutanoate = 3-methyl-2-oxobutanoate + H2O [RHEA:24809]
  (2R,3R)-2,3-dihydroxy-3-methylpentanoate = (S)-3-methyl-2-oxopentanoate + H2O [RHEA:27694]
Step 4 of 4: branched-chain-amino-acid transaminase (EC 2.6.1.42). Genes: GSUB_01955 (A0A0B5FKD5)
  L-valine + 2-oxoglutarate = 3-methyl-2-oxobutanoate + L-glutamate [RHEA:24813]
  L-leucine + 2-oxoglutarate = 4-methyl-2-oxopentanoate + L-glutamate [RHEA:18321]
  L-isoleucine + 2-oxoglutarate = (S)-3-methyl-2-oxopentanoate + L-glutamate [RHEA:24801]
